One subsystem of AGORA2 Salmonella bongori N268 08, a genome-scale metabolic model of Salmonella bongori N268 08, version 2.01: 10 reactions and 7 genes.

1. acetyl-CoA C-acyltransferase (butanoyl-CoA) (r), EC 2.3.1.16
   Acetyl-CoA + Butanoyl-CoA ⇌ 3-Oxohexanoyl-CoA + CoA  (cytosol)
   Genes: (A464_RS12015 or A464_RS19460) or (A464_RS12015 or A464_RS19460 or A464_RS14630)
   MetaNetX MNXR343

2. acetyl-CoA C-acyltransferase (hexanoyl-CoA) (r), EC 2.3.1.16
   Acetyl-CoA + Hexanoyl-CoA (n-C6:0CoA) ⇌ 3-Oxooctanoyl-CoA + CoA  (cytosol)
   Genes: A464_RS12015 or A464_RS19460
   MetaNetX MNXR344

3. acetyl-CoA C-acyltransferase (octanoyl-CoA) (r), EC 2.3.1.16
   Acetyl-CoA + Octanoyl-CoA (n-C8:0CoA) ⇌ 3-Oxodecanoyl-CoA + CoA  (cytosol)
   Genes: A464_RS19460 or A464_RS12015
   MetaNetX MNXR345

4. acetyl-CoA C-acyltransferase (decanoyl-CoA) (r), EC 2.3.1.16
   Acetyl-CoA + Decanoyl-CoA (n-C10:0CoA) ⇌ 3-Oxododecanoyl-CoA + CoA  (cytosol)
   Genes: A464_RS12015 or A464_RS19460
   MetaNetX MNXR346

5. acetyl-CoA C-acyltransferase (dodecanoyl-CoA) (r), EC 2.3.1.16
   Acetyl-CoA + Dodecanoyl-CoA (n-C12:0CoA) ⇌ 3-Oxotetradecanoyl-CoA + CoA  (cytosol)
   Genes: A464_RS19460 or A464_RS12015
   MetaNetX MNXR347

6. acetyl-CoA C-acyltransferase (tetradecanoyl-CoA) (r), EC 2.3.1.16
   Acetyl-CoA + Tetradecanoyl-CoA (n-C14:0CoA) ⇌ 3-oxopalmitoyl-CoA(4-) + CoA  (cytosol)
   Genes: A464_RS19460 or A464_RS12015
   MetaNetX MNXR348

7. Acetyl Coenzyme A Acp Transacylase, EC 2.3.1.38
   acyl carrier protein + Acetyl-CoA ⇌ Acetyl-ACP + CoA  (cytosol)
   Genes: A464_RS05545 and A464_RS05565
   MetaNetX MNXR35617

8. Butyrobetainyl-CoA conversion to crotonobetainyl-CoA
   gamma-butyrobetainyl-CoA + NAD+ ⇌ crotonobetainyl-CoA + H+ + NADH  (cytosol)

9. crotonobetainyl-CoA: carnitine CoA transferase, EC 2.8.3.21
   L-Carnitine + crotonobetainyl-CoA ⇌ L-Carnitinyl-CoA + crotonobetaine  (cytosol)
   Genes: A464_RS00290
   MetaNetX MNXR94174

10. Malonyl Coenzyme A-Acp Transacylase, EC 2.3.1.85
   acyl carrier protein + Malonyl-CoA ⇌ CoA + Malonyl-[acyl-carrier protein]  (cytosol)
   Genes: A464_RS05550
   MetaNetX MNXR35619

Subsystem: Fatty acid oxidation